Organism: Gambusia affinis. Proteins placed by automatic annotation (unreviewed entries).

Sub-pathway: D-glyceraldehyde 3-phosphate and glycerone phosphate from D-glucose
Step 1 of 4: hexokinase (EC 2.7.1.1); glucokinase (EC 2.7.1.2). Genes: CCH79_00017600 (A0A315URY9), CCH79_00017601 (A0A315USQ7), CCH79_00009277 (A0A315W4R0)
  D-glucose + ATP = D-glucose 6-phosphate + ADP + H(+) [RHEA:17825]
  a D-hexose + ATP = a D-hexose 6-phosphate + ADP + H(+) [RHEA:22740]
Step 1 of 4: hexokinase (EC 2.7.1.1); glucokinase (EC 2.7.1.2). Genes: CCH79_00010518 (A0A315V0S6)
  D-glucose + ATP = D-glucose 6-phosphate + ADP + H(+) [RHEA:17825]
  a D-hexose + ATP = a D-hexose 6-phosphate + ADP + H(+) [RHEA:22740]
  D-fructose + ATP = D-fructose 6-phosphate + ADP + H(+) [RHEA:16125]
Step 1 of 4: hexokinase (EC 2.7.1.1); glucokinase (EC 2.7.1.2); mannokinase (EC 2.7.1.7). Genes: CCH79_00009064 (A0A315V9U8)
  D-glucose + ATP = D-glucose 6-phosphate + ADP + H(+) [RHEA:17825]
  a D-hexose + ATP = a D-hexose 6-phosphate + ADP + H(+) [RHEA:22740]
  D-fructose + ATP = D-fructose 6-phosphate + ADP + H(+) [RHEA:16125]
  D-mannose + ATP = D-mannose 6-phosphate + ADP + H(+) [RHEA:11028]
Step 2 of 4: glucose-6-phosphate isomerase (EC 5.3.1.9). Genes: pgi (CCH79_00016947, A0A315VG41), pgi (CCH79_00006208, A0A315W0K1)
  alpha-D-glucose 6-phosphate = beta-D-fructose 6-phosphate [RHEA:11816]
Step 3 of 4: 6-phosphofructokinase (EC 2.7.1.11). Genes: CCH79_00016292 (A0A315VNG5), CCH79_00009761 (A0A315W395), CCH79_00010731 (A0A315W6D0), CCH79_00002870 (A0A315W6I5)
  beta-D-fructose 6-phosphate + ATP = beta-D-fructose 1,6-bisphosphate + ADP + H(+) [RHEA:16109]
Step 4 of 4: fructose-bisphosphate aldolase (EC 4.1.2.13). Genes: CCH79_00017461 (A0A315V033), CCH79_00001864 (A0A315VJ11), CCH79_00006069 (A0A315VKT8)
  beta-D-fructose 1,6-bisphosphate = D-glyceraldehyde 3-phosphate + dihydroxyacetone phosphate [RHEA:14729]

Sub-pathway: D-glyceraldehyde 3-phosphate from glycerone phosphate
Step 1 of 1: triose-phosphate isomerase (EC 5.3.1.1); methylglyoxal synthase (EC 4.2.3.3). Genes: CCH79_00010939 (A0A315VWL8), CCH79_00014149 (A0A315WBW6)
  D-glyceraldehyde 3-phosphate = dihydroxyacetone phosphate [RHEA:18585]
  dihydroxyacetone phosphate = methylglyoxal + phosphate [RHEA:17937]

Sub-pathway: pyruvate from D-glyceraldehyde 3-phosphate
Step 1 of 5: glyceraldehyde-3-phosphate dehydrogenase (phosphorylating) (EC 1.2.1.12); glyceraldehyde-3-phosphate dehydrogenase (NAD(P)(+)) (phosphorylating) (EC 1.2.1.59). Genes: CCH79_00007410 (A0A315WZU9)
  D-glyceraldehyde 3-phosphate + phosphate + NAD(+) = (2R)-3-phospho-glyceroyl phosphate + NADH + H(+) [RHEA:10300]
Step 1 of 5: glyceraldehyde-3-phosphate dehydrogenase (phosphorylating) (EC 1.2.1.12); glyceraldehyde-3-phosphate dehydrogenase (NAD(P)(+)) (phosphorylating) (EC 1.2.1.59). Genes: CCH79_00010917 (A0A315VLJ5), CCH79_00014154 (A0A315WYD6)
  D-glyceraldehyde 3-phosphate + phosphate + NAD(+) = (2R)-3-phospho-glyceroyl phosphate + NADH + H(+) [RHEA:10300]
  S-nitroso-L-cysteinyl-[GAPDH] + L-cysteinyl-[protein] = L-cysteinyl-[GAPDH] + S-nitroso-L-cysteinyl-[protein] [RHEA:66684]
Step 2 of 5: phosphoglycerate kinase (EC 2.7.2.3). Genes: CCH79_00002502 (A0A315VIC2)
  (2R)-3-phosphoglycerate + ATP = (2R)-3-phospho-glyceroyl phosphate + ADP [RHEA:14801]
Step 4 of 5: phosphopyruvate hydratase (EC 4.2.1.11). Genes: CCH79_00019726 (A0A315V7Q8), CCH79_00010675 (A0A315W5D5)
  (2R)-2-phosphoglycerate = phosphoenolpyruvate + H2O [RHEA:10164]
Step 5 of 5: pyruvate kinase (EC 2.7.1.40). Genes: CCH79_00016976 (A0A315VG27), CCH79_00010826 (A0A315VK93), CCH79_00006239 (A0A315VZM8)
  pyruvate + ATP = phosphoenolpyruvate + ADP + H(+) [RHEA:18157]

Not placed at a step:
Other members. Genes: CCH79_00010936 (A0A315VKG2), CCH79_00010674 (A0A315W501), CCH79_00014150 (A0A315WCA9)

Pathway: glycolysis (carbohydrate degradation) in Gambusia affinis.
